A KEGG organism pathway
Organism: Prescottella defluvii (Prokaryotes > Bacteria > Actinomycetota > Prescottella)
Derived from the reference map by orthology, which does not show that the pathway is active here.
Only part of this genome's gene assignments is listed here.

## Genes
  dnaN (P9209_03535): DNA polymerase III subunit beta [K02338; EC 2.7.7.7]
  holA (P9209_14320): DNA polymerase III subunit delta [K02340; EC 2.7.7.7]
  P9209_00030: DNA polymerase III subunit delta' [K02341; EC 2.7.7.7]
  P9209_14670: 3'-5' exonuclease [K02342; EC 2.7.7.7]
  P9209_01310: DNA polymerase III subunit gamma and tau [K02343; EC 2.7.7.7]
  P9209_04130: single-stranded DNA-binding protein [K03111]
  ssb (P9209_13880): single-stranded DNA-binding protein [K03111]
  P9209_25530: exodeoxyribonuclease VII small subunit [K03602; EC 3.1.11.6]
  pcrA (P9209_26445): DNA helicase PcrA [K03657; EC 5.6.2.4]

Name of this pathway: Mismatch repair - Prescottella defluvii
KEGG pathway pdef03430
Class: Genetic Information Processing > Replication and repair
